Fatty acid synthesis in Coprococcus eutactus ERR1022346
Subsystem of AGORA2 Coprococcus eutactus ERR1022346, a genome-scale metabolic model of Coprococcus eutactus ERR1022346, version 2.01. It holds 98 reactions and 11 genes.

1. 3-oxoacyl-[acyl-carrier-protein] synthase (n-C10:0), EC 2.3.1.41
   proton + Malonyl-[acyl-carrier protein] + Octanoyl-ACP (n-C8:0ACP) → 3-Oxodecanoyl-[acyl-carrier protein] + acyl carrier protein + Carbon dioxide  (cytosol)
   Genes: (ERR1022346.contigs.RAST.CDS.1355 or ERR1022346.contigs.RAST.CDS.1730) and ERR1022346.contigs.RAST.CDS.1352

2. 3-oxoacyl-[acyl-carrier-protein] reductase (n-C10:0), EC 1.1.1.100
   3-Oxodecanoyl-[acyl-carrier protein] + proton + Nicotinamide adenine dinucleotide phosphate - reduced ⇌ (R)-3-Hydroxydecanoyl-[acyl-carrier protein] + Nicotinamide adenine dinucleotide phosphate  (cytosol)
   Genes: ERR1022346.contigs.RAST.CDS.1461 or ERR1022346.contigs.RAST.CDS.488 or ERR1022346.contigs.RAST.CDS.1734

3. 10-methyl-undecanoyl-ACPmalonyl-[acyl-carrier-protein] C-acyltransferase (decarboxylating), EC 2.3.1.41
   10-methyl-undecanoyl-ACP + proton + Malonyl-[acyl-carrier protein] → 12-methyl-3-oxo-tridecanoyl-ACP + acyl carrier protein + Carbon dioxide  (cytosol)
   Genes: (ERR1022346.contigs.RAST.CDS.1355 or ERR1022346.contigs.RAST.CDS.1730) and ERR1022346.contigs.RAST.CDS.1352

4. 12-methyl-3-oxo-tridecanoyl-ACPNADP+ oxidoreductase, EC 1.1.1.100
   12-methyl-3-oxo-tridecanoyl-ACP + proton + Nicotinamide adenine dinucleotide phosphate - reduced ⇌ 12-methyl-3-hydroxy-tridecanoyl-ACP + Nicotinamide adenine dinucleotide phosphate  (cytosol)
   Genes: ERR1022346.contigs.RAST.CDS.1461 or ERR1022346.contigs.RAST.CDS.488 or ERR1022346.contigs.RAST.CDS.1734

5. 3-oxoacyl-[acyl-carrier-protein] synthase (n-C12:0), EC 2.3.1.41
   Decanoyl-ACP (n-C10:0ACP) + proton + Malonyl-[acyl-carrier protein] → 3-Oxododecanoyl-[acyl-carrier protein] + acyl carrier protein + Carbon dioxide  (cytosol)
   Genes: (ERR1022346.contigs.RAST.CDS.1355 or ERR1022346.contigs.RAST.CDS.1730) and ERR1022346.contigs.RAST.CDS.1352

6. 3-oxoacyl-[acyl-carrier-protein] reductase (n-C12:0), EC 1.1.1.100
   3-Oxododecanoyl-[acyl-carrier protein] + proton + Nicotinamide adenine dinucleotide phosphate - reduced ⇌ (R)-3-Hydroxydodecanoyl-[acyl-carrier protein] + Nicotinamide adenine dinucleotide phosphate  (cytosol)
   Genes: ERR1022346.contigs.RAST.CDS.488 or ERR1022346.contigs.RAST.CDS.1734 or ERR1022346.contigs.RAST.CDS.1461

7. 12-methyl-tridecanoyl-ACPmalonyl-[acyl-carrier-protein] C-acyltransferase (decarboxylating), EC 2.3.1.41
   12-methyl-tridecanoyl-ACP + proton + Malonyl-[acyl-carrier protein] → 14-methyl-3-oxo-pentadecanoyl-ACP + acyl carrier protein + Carbon dioxide  (cytosol)
   Genes: ERR1022346.contigs.RAST.CDS.1352 and (ERR1022346.contigs.RAST.CDS.1730 or ERR1022346.contigs.RAST.CDS.1355)

8. 14-methyl-3-oxo-pentadecanoyl-ACPNADP+ oxidoreductase, EC 1.1.1.100
   14-methyl-3-oxo-pentadecanoyl-ACP + proton + Nicotinamide adenine dinucleotide phosphate - reduced ⇌ 14-methyl-3-hydroxy-pentadecanoyl-ACP + Nicotinamide adenine dinucleotide phosphate  (cytosol)
   Genes: ERR1022346.contigs.RAST.CDS.1461 or ERR1022346.contigs.RAST.CDS.1734 or ERR1022346.contigs.RAST.CDS.488

9. 3-oxoacyl-[acyl-carrier-protein] synthase (n-C14:0), EC 2.3.1.41
   Dodecanoyl-ACP (n-C12:0ACP) + proton + Malonyl-[acyl-carrier protein] → 3-Oxotetradecanoyl-[acyl-carrier protein] + acyl carrier protein + Carbon dioxide  (cytosol)
   Genes: (ERR1022346.contigs.RAST.CDS.1730 or ERR1022346.contigs.RAST.CDS.1355) and ERR1022346.contigs.RAST.CDS.1352

10. 3-oxoacyl-[acyl-carrier-protein] reductase (n-C14:0), EC 1.1.1.100
   3-Oxotetradecanoyl-[acyl-carrier protein] + proton + Nicotinamide adenine dinucleotide phosphate - reduced ⇌ (R)-3-Hydroxytetradecanoyl-[acyl-carrier protein] + Nicotinamide adenine dinucleotide phosphate  (cytosol)
   Genes: ERR1022346.contigs.RAST.CDS.488 or ERR1022346.contigs.RAST.CDS.1734 or ERR1022346.contigs.RAST.CDS.1461

11. 3-oxoacyl-[acyl-carrier-protein] synthase (n-C16:0), EC 2.3.1.41
   proton + Malonyl-[acyl-carrier protein] + Myristoyl-ACP (n-C14:0ACP) → 3-Oxohexadecanoyl-[acyl-carrier protein] + acyl carrier protein + Carbon dioxide  (cytosol)
   Genes: (ERR1022346.contigs.RAST.CDS.1355 or ERR1022346.contigs.RAST.CDS.1730) and ERR1022346.contigs.RAST.CDS.1352

12. 3-oxoacyl-[acyl-carrier-protein] reductase (n-C16:0), EC 1.1.1.100
   3-Oxohexadecanoyl-[acyl-carrier protein] + proton + Nicotinamide adenine dinucleotide phosphate - reduced ⇌ R-3-hydroxypalmitoyl-[acyl-carrier protein] + Nicotinamide adenine dinucleotide phosphate  (cytosol)
   Genes: ERR1022346.contigs.RAST.CDS.1734 or ERR1022346.contigs.RAST.CDS.488 or ERR1022346.contigs.RAST.CDS.1461

13. 3-oxoacyl-[acyl-carrier-protein] synthase (n-C18:0), EC 2.3.1.41
   proton + Malonyl-[acyl-carrier protein] + Palmitoyl-ACP (n-C16:0ACP) → 3-Oxooctadecanoyl-[acyl-carrier protein] + acyl carrier protein + Carbon dioxide  (cytosol)
   Genes: (ERR1022346.contigs.RAST.CDS.1355 or ERR1022346.contigs.RAST.CDS.1730) and ERR1022346.contigs.RAST.CDS.1352

14. 3-oxoacyl-[acyl-carrier-protein] reductase (n-C18:0), EC 1.1.1.100
   3-Oxooctadecanoyl-[acyl-carrier protein] + proton + Nicotinamide adenine dinucleotide phosphate - reduced ⇌ (R)-3-Hydroxyoctadecanoyl-[acyl-carrier protein] + Nicotinamide adenine dinucleotide phosphate  (cytosol)
   Genes: ERR1022346.contigs.RAST.CDS.1734 or ERR1022346.contigs.RAST.CDS.488 or ERR1022346.contigs.RAST.CDS.1461

15. 2-methylpropionyl-ACPmalonyl-[acyl-carrier-protein] C-acyltransferase (decarboxylating), EC 2.3.1.41
   2-methylpropionyl-ACP,isobutyryl-ACP + proton + Malonyl-[acyl-carrier protein] → 4-methyl-3-oxo-pentanoyl-ACP + acyl carrier protein + Carbon dioxide  (cytosol)
   Genes: ERR1022346.contigs.RAST.CDS.1352 and (ERR1022346.contigs.RAST.CDS.1355 or ERR1022346.contigs.RAST.CDS.1730)

16. 4-methyl-3-oxo-pentanoyl-ACPNADP+ oxidoreductase, EC 1.1.1.100
   4-methyl-3-oxo-pentanoyl-ACP + proton + Nicotinamide adenine dinucleotide phosphate - reduced ⇌ 4-methyl-3-hydroxy-pentanoyl-ACP + Nicotinamide adenine dinucleotide phosphate  (cytosol)
   Genes: ERR1022346.contigs.RAST.CDS.1461 or ERR1022346.contigs.RAST.CDS.488 or ERR1022346.contigs.RAST.CDS.1734

17. 3-methylbutanoyl-ACPmalonyl-[acyl-carrier-protein] C-acyltransferase (decarboxylating), EC 2.3.1.41
   3-methylbutanoyl-ACP,isovaleryl-ACP + proton + Malonyl-[acyl-carrier protein] → 5-methyl-3-oxo-hexanoyl-ACP + acyl carrier protein + Carbon dioxide  (cytosol)
   Genes: (ERR1022346.contigs.RAST.CDS.1730 or ERR1022346.contigs.RAST.CDS.1355) and ERR1022346.contigs.RAST.CDS.1352

18. 5-methyl-3-oxo-hexanoyl-ACPNADP+ oxidoreductase, EC 1.1.1.100
   5-methyl-3-oxo-hexanoyl-ACP + proton + Nicotinamide adenine dinucleotide phosphate - reduced ⇌ 5-methyl-3-hydroxy-hexanoyl-ACP + Nicotinamide adenine dinucleotide phosphate  (cytosol)
   Genes: ERR1022346.contigs.RAST.CDS.1461 or ERR1022346.contigs.RAST.CDS.1734 or ERR1022346.contigs.RAST.CDS.488

19. 5-methyl-3-hydroxy-hexanoyl-ACP hydro-lyase, EC 4.2.1.59
   5-methyl-3-hydroxy-hexanoyl-ACP → 5-methyl-trans-hex-2-enoyl-ACP + Water  (cytosol)

20. 5-methyl-trans-hex-2-enoyl-ACPNAD+ oxidoreductase (A-specific), EC 1.3.1.9
   5-methyl-trans-hex-2-enoyl-ACP + proton + Nicotinamide adenine dinucleotide - reduced → 5-methyl-hexanoyl-ACP + Nicotinamide adenine dinucleotide  (cytosol)

21. 5-methyl-hexanoyl-ACPmalonyl-[acyl-carrier-protein] C-acyltransferase (decarboxylating), EC 2.3.1.41
   5-methyl-hexanoyl-ACP + proton + Malonyl-[acyl-carrier protein] → 7-methyl-3-oxo-octanoyl-ACP + acyl carrier protein + Carbon dioxide  (cytosol)
   Genes: ERR1022346.contigs.RAST.CDS.1352 and (ERR1022346.contigs.RAST.CDS.1355 or ERR1022346.contigs.RAST.CDS.1730)

22. 7-methyl-3-oxo-octanoyl-ACPNADP+ oxidoreductase, EC 1.1.1.100
   7-methyl-3-oxo-octanoyl-ACP + proton + Nicotinamide adenine dinucleotide phosphate - reduced ⇌ 7-methyl-3-hydroxy-octanoyl-ACP + Nicotinamide adenine dinucleotide phosphate  (cytosol)
   Genes: ERR1022346.contigs.RAST.CDS.1734 or ERR1022346.contigs.RAST.CDS.488 or ERR1022346.contigs.RAST.CDS.1461

23. 7-methyl-3-hydroxy-octanoyl-ACP hydro-lyase, EC 4.2.1.59
   7-methyl-3-hydroxy-octanoyl-ACP → 7-methyl-trans-oct-2-enoyl-ACP + Water  (cytosol)

24. 7-methyl-trans-oct-2-enoyl-ACPNAD+ oxidoreductase (A-specific), EC 1.3.1.9
   7-methyl-trans-oct-2-enoyl-ACP + proton + Nicotinamide adenine dinucleotide - reduced → 7-methyl-octanoyl-ACP + Nicotinamide adenine dinucleotide  (cytosol)

25. 7-methyl-octanoyl-ACPmalonyl-[acyl-carrier-protein] C-acyltransferase (decarboxylating), EC 2.3.1.41
   7-methyl-octanoyl-ACP + proton + Malonyl-[acyl-carrier protein] → 9-methyl-3-oxo-decanoyl-ACP + acyl carrier protein + Carbon dioxide  (cytosol)
   Genes: ERR1022346.contigs.RAST.CDS.1352 and (ERR1022346.contigs.RAST.CDS.1355 or ERR1022346.contigs.RAST.CDS.1730)

26. 9-methyl-3-oxo-decanoyl-ACPNADP+ oxidoreductase, EC 1.1.1.100
   9-methyl-3-oxo-decanoyl-ACP + proton + Nicotinamide adenine dinucleotide phosphate - reduced ⇌ 9-methyl-3-hydroxy-decanoyl-ACP + Nicotinamide adenine dinucleotide phosphate  (cytosol)
   Genes: ERR1022346.contigs.RAST.CDS.1461 or ERR1022346.contigs.RAST.CDS.1734 or ERR1022346.contigs.RAST.CDS.488

27. 9-methyl-3-hydroxy-decanoyl-ACP hydro-lyase, EC 4.2.1.59
   9-methyl-3-hydroxy-decanoyl-ACP → 9-methyl-trans-dec-2-enoyl-ACP + Water  (cytosol)

28. 9-methyl-trans-dec-2-enoyl-ACPNAD+ oxidoreductase (A-specific), EC 1.3.1.9
   9-methyl-trans-dec-2-enoyl-ACP + proton + Nicotinamide adenine dinucleotide - reduced → 9-methyl-decanoyl-ACP + Nicotinamide adenine dinucleotide  (cytosol)

29. 9-methyl-decanoyl-ACPmalonyl-[acyl-carrier-protein] C-acyltransferase (decarboxylating), EC 2.3.1.41
   9-methyl-decanoyl-ACP + proton + Malonyl-[acyl-carrier protein] → 11-methyl-3-oxo-dodecanoyl-ACP + acyl carrier protein + Carbon dioxide  (cytosol)
   Genes: ERR1022346.contigs.RAST.CDS.1352 and (ERR1022346.contigs.RAST.CDS.1730 or ERR1022346.contigs.RAST.CDS.1355)

30. 11-methyl-3-oxo-dodecanoyl-ACPNADP+ oxidoreductase, EC 1.1.1.100
   11-methyl-3-oxo-dodecanoyl-ACP + proton + Nicotinamide adenine dinucleotide phosphate - reduced ⇌ 11-methyl-3-hydroxy-dodecanoyl-ACP + Nicotinamide adenine dinucleotide phosphate  (cytosol)
   Genes: ERR1022346.contigs.RAST.CDS.1461 or ERR1022346.contigs.RAST.CDS.488 or ERR1022346.contigs.RAST.CDS.1734

31. 11-methyl-3-hydroxy-dodecanoyl-ACP hydro-lyase, EC 4.2.1.59
   11-methyl-3-hydroxy-dodecanoyl-ACP → 11-methyl-trans-dodec-2-enoyl-ACP + Water  (cytosol)

32. 11-methyl-trans-dodec-2-enoyl-ACPNAD+ oxidoreductase (A-specific), EC 1.3.1.9
   11-methyl-trans-dodec-2-enoyl-ACP + proton + Nicotinamide adenine dinucleotide - reduced → 11-methyl-dodecanoyl-ACP + Nicotinamide adenine dinucleotide  (cytosol)

33. 11-methyl-dodecanoyl-ACPmalonyl-[acyl-carrier-protein] C-acyltransferase (decarboxylating), EC 2.3.1.41
   11-methyl-dodecanoyl-ACP + proton + Malonyl-[acyl-carrier protein] → 13-methyl-3-oxo-tetra-decanoyl-ACP + acyl carrier protein + Carbon dioxide  (cytosol)
   Genes: ERR1022346.contigs.RAST.CDS.1352 and (ERR1022346.contigs.RAST.CDS.1730 or ERR1022346.contigs.RAST.CDS.1355)

34. 13-methyl-3-oxo-tetra-decanoyl-ACPNADP+ oxidoreductase, EC 1.1.1.100
   13-methyl-3-oxo-tetra-decanoyl-ACP + proton + Nicotinamide adenine dinucleotide phosphate - reduced ⇌ 13-methyl-3-hydroxy-tetra-decanoyl-ACP + Nicotinamide adenine dinucleotide phosphate  (cytosol)
   Genes: ERR1022346.contigs.RAST.CDS.1461 or ERR1022346.contigs.RAST.CDS.488 or ERR1022346.contigs.RAST.CDS.1734

35. 13-methyl-3-hydroxy-tetra-decanoyl-ACP hydro-lyase, EC 4.2.1.59
   13-methyl-3-hydroxy-tetra-decanoyl-ACP → 13-methyl-trans-tetra-dec-2-enoyl-ACP + Water  (cytosol)

36. 13-methyl-trans-tetra-dec-2-enoyl-ACPNAD+ oxidoreductase (A-specific), EC 1.3.1.9
   13-methyl-trans-tetra-dec-2-enoyl-ACP + proton + Nicotinamide adenine dinucleotide - reduced → 13-methyl-tetra-decanoyl-ACP + Nicotinamide adenine dinucleotide  (cytosol)

37. 13-methyl-tetra-decanoyl-ACPmalonyl-[acyl-carrier-protein] C-acyltransferase (decarboxylating), EC 2.3.1.41
   13-methyl-tetra-decanoyl-ACP + proton + Malonyl-[acyl-carrier protein] → 15-methyl-3-oxo-hexa-decanoyl-ACP + acyl carrier protein + Carbon dioxide  (cytosol)
   Genes: (ERR1022346.contigs.RAST.CDS.1730 or ERR1022346.contigs.RAST.CDS.1355) and ERR1022346.contigs.RAST.CDS.1352

38. 15-methyl-3-oxo-hexa-decanoyl-ACPNADP+ oxidoreductase, EC 1.1.1.100
   15-methyl-3-oxo-hexa-decanoyl-ACP + proton + Nicotinamide adenine dinucleotide phosphate - reduced ⇌ 15-methyl-3-hydroxy-hexa-decanoyl-ACP + Nicotinamide adenine dinucleotide phosphate  (cytosol)
   Genes: ERR1022346.contigs.RAST.CDS.1461 or ERR1022346.contigs.RAST.CDS.488 or ERR1022346.contigs.RAST.CDS.1734

39. 15-methyl-3-hydroxy-hexa-decanoyl-ACP hydro-lyase, EC 4.2.1.59
   15-methyl-3-hydroxy-hexa-decanoyl-ACP → 15-methyl-trans-hexa-dec-2-enoyl-ACP + Water  (cytosol)

40. 15-methyl-trans-hexa-dec-2-enoyl-ACPNAD+ oxidoreductase (A-specific), EC 1.3.1.9
   15-methyl-trans-hexa-dec-2-enoyl-ACP + proton + Nicotinamide adenine dinucleotide - reduced → 15-methyl-hexa-decanoyl-ACP + Nicotinamide adenine dinucleotide  (cytosol)

41. 4-methyl-3-oxo-hexanoyl-ACPmalonyl-[acyl-carrier-protein] C-acyltransferase (decarboxylating), EC 2.3.1.41
   2-methylbutanoyl-ACP,2-methylbutyryl-ACP + proton + Malonyl-[acyl-carrier protein] → 4-methyl-3-oxo-hexanoyl-ACP + acyl carrier protein + Carbon dioxide  (cytosol)
   Genes: (ERR1022346.contigs.RAST.CDS.1730 or ERR1022346.contigs.RAST.CDS.1355) and ERR1022346.contigs.RAST.CDS.1352

42. 4-methyl-3-oxo-hexanoyl-ACPNADP+ oxidoreductase, EC 1.1.1.100
   4-methyl-3-oxo-hexanoyl-ACP + proton + Nicotinamide adenine dinucleotide phosphate - reduced ⇌ 4-methyl-3-hydroxy-hexanoyl-ACP + Nicotinamide adenine dinucleotide phosphate  (cytosol)
   Genes: ERR1022346.contigs.RAST.CDS.1461 or ERR1022346.contigs.RAST.CDS.1734 or ERR1022346.contigs.RAST.CDS.488

43. 4-methyl-3-hydroxy-hexanoyl-ACP hydro-lyase, EC 4.2.1.59
   4-methyl-3-hydroxy-hexanoyl-ACP → 4-methyl-trans-hex-2-enoyl-ACP + Water  (cytosol)

44. 4-methyl-trans-hex-2-enoyl-ACPNAD+ oxidoreductase (A-specific), EC 1.3.1.9
   4-methyl-trans-hex-2-enoyl-ACP + proton + Nicotinamide adenine dinucleotide - reduced → 4-methyl-hexanoyl-ACP + Nicotinamide adenine dinucleotide  (cytosol)

45. 4-methyl-hexanoyl-ACPmalonyl-[acyl-carrier-protein] C-acyltransferase (decarboxylating), EC 2.3.1.41
   4-methyl-hexanoyl-ACP + proton + Malonyl-[acyl-carrier protein] → 6-methyl-3-oxo-octanoyl-ACP + acyl carrier protein + Carbon dioxide  (cytosol)
   Genes: (ERR1022346.contigs.RAST.CDS.1355 or ERR1022346.contigs.RAST.CDS.1730) and ERR1022346.contigs.RAST.CDS.1352

46. 6-methyl-3-oxo-octanoyl-ACPNADP+ oxidoreductase, EC 1.1.1.100
   6-methyl-3-oxo-octanoyl-ACP + proton + Nicotinamide adenine dinucleotide phosphate - reduced ⇌ 6-methyl-3-hydroxy-octanoyl-ACP + Nicotinamide adenine dinucleotide phosphate  (cytosol)
   Genes: ERR1022346.contigs.RAST.CDS.1461 or ERR1022346.contigs.RAST.CDS.488 or ERR1022346.contigs.RAST.CDS.1734

47. 6-methyl-3-hydroxy-octanoyl-ACP hydro-lyase, EC 4.2.1.59
   6-methyl-3-hydroxy-octanoyl-ACP → 6-methyl-trans-oct-2-enoyl-ACP + Water  (cytosol)

48. 6-methyl-trans-oct-2-enoyl-ACPNAD+ oxidoreductase (A-specific), EC 1.3.1.9
   6-methyl-trans-oct-2-enoyl-ACP + proton + Nicotinamide adenine dinucleotide - reduced → 6-methyl-octanoyl-ACP + Nicotinamide adenine dinucleotide  (cytosol)

49. 6-methyl-octanoyl-ACPmalonyl-[acyl-carrier-protein] C-acyltransferase (decarboxylating), EC 2.3.1.41
   6-methyl-octanoyl-ACP + proton + Malonyl-[acyl-carrier protein] → 8-methyl-3-oxo-decanoyl-ACP + acyl carrier protein + Carbon dioxide  (cytosol)
   Genes: (ERR1022346.contigs.RAST.CDS.1355 or ERR1022346.contigs.RAST.CDS.1730) and ERR1022346.contigs.RAST.CDS.1352

50. 8-methyl-3-oxo-decanoyl-ACPNADP+ oxidoreductase, EC 1.1.1.100
   8-methyl-3-oxo-decanoyl-ACP + proton + Nicotinamide adenine dinucleotide phosphate - reduced ⇌ 8-methyl-3-hydroxy-decanoyl-ACP + Nicotinamide adenine dinucleotide phosphate  (cytosol)
   Genes: ERR1022346.contigs.RAST.CDS.1461 or ERR1022346.contigs.RAST.CDS.488 or ERR1022346.contigs.RAST.CDS.1734

51. 8-methyl-3-hydroxy-decanoyl-ACP hydro-lyase, EC 4.2.1.59
   8-methyl-3-hydroxy-decanoyl-ACP → 8-methyl-trans-dec-2-enoyl-ACP + Water  (cytosol)

52. 8-methyl-trans-dec-2-enoyl-ACPNAD+ oxidoreductase (A-specific), EC 1.3.1.9
   8-methyl-trans-dec-2-enoyl-ACP + proton + Nicotinamide adenine dinucleotide - reduced → 8-methyl-decanoyl-ACP + Nicotinamide adenine dinucleotide  (cytosol)

53. 8-methyl-decanoyl-ACPmalonyl-[acyl-carrier-protein] C-acyltransferase (decarboxylating), EC 2.3.1.41
   8-methyl-decanoyl-ACP + proton + Malonyl-[acyl-carrier protein] → 10-methyl-3-oxo-dodecanoyl-ACP + acyl carrier protein + Carbon dioxide  (cytosol)
   Genes: (ERR1022346.contigs.RAST.CDS.1730 or ERR1022346.contigs.RAST.CDS.1355) and ERR1022346.contigs.RAST.CDS.1352

54. 10-methyl-3-oxo-dodecanoyl-ACPNADP+ oxidoreductase, EC 1.1.1.100
   10-methyl-3-oxo-dodecanoyl-ACP + proton + Nicotinamide adenine dinucleotide phosphate - reduced ⇌ 10-methyl-3-hydroxy-dodecanoyl-ACP + Nicotinamide adenine dinucleotide phosphate  (cytosol)
   Genes: ERR1022346.contigs.RAST.CDS.488 or ERR1022346.contigs.RAST.CDS.1734 or ERR1022346.contigs.RAST.CDS.1461

55. 10-methyl-3-hydroxy-dodecanoyl-ACP hydro-lyase, EC 4.2.1.59
   10-methyl-3-hydroxy-dodecanoyl-ACP → 10-methyl-trans-dodec-2-enoyl-ACP + Water  (cytosol)

56. 10-methyl-trans-dodec-2-enoyl-ACPNAD+ oxidoreductase (A-specific), EC 1.3.1.9
   10-methyl-trans-dodec-2-enoyl-ACP + proton + Nicotinamide adenine dinucleotide - reduced → 10-methyl-dodecanoyl-ACP + Nicotinamide adenine dinucleotide  (cytosol)

57. 10-methyl-dodecanoyl-ACPmalonyl-[acyl-carrier-protein] C-acyltransferase (decarboxylating), EC 2.3.1.41
   10-methyl-dodecanoyl-ACP + proton + Malonyl-[acyl-carrier protein] → 12-methyl-3-oxo-tetra-decanoyl-ACP + acyl carrier protein + Carbon dioxide  (cytosol)
   Genes: (ERR1022346.contigs.RAST.CDS.1730 or ERR1022346.contigs.RAST.CDS.1355) and ERR1022346.contigs.RAST.CDS.1352

58. 12-methyl-3-oxo-tetra-decanoyl-ACPNADP+ oxidoreductase, EC 1.1.1.100
   12-methyl-3-oxo-tetra-decanoyl-ACP + proton + Nicotinamide adenine dinucleotide phosphate - reduced ⇌ 12-methyl-3-hydroxy-tetra-decanoyl-ACP + Nicotinamide adenine dinucleotide phosphate  (cytosol)
   Genes: ERR1022346.contigs.RAST.CDS.1461 or ERR1022346.contigs.RAST.CDS.488 or ERR1022346.contigs.RAST.CDS.1734

59. 12-methyl-3-hydroxy-tetra-decanoyl-ACP hydro-lyase, EC 4.2.1.59
   12-methyl-3-hydroxy-tetra-decanoyl-ACP → 12-methyl-trans-tetra-dec-2-enoyl-ACP + Water  (cytosol)

60. 12-methyl-trans-tetra-dec-2-enoyl-ACPNAD+ oxidoreductase (A-specific), EC 1.3.1.9
   12-methyl-trans-tetra-dec-2-enoyl-ACP + proton + Nicotinamide adenine dinucleotide - reduced → 12-methyl-tetra-decanoyl-ACP + Nicotinamide adenine dinucleotide  (cytosol)

61. 12-methyl-tetra-decanoyl-ACPmalonyl-[acyl-carrier-protein] C-acyltransferase (decarboxylating), EC 2.3.1.41
   12-methyl-tetra-decanoyl-ACP + proton + Malonyl-[acyl-carrier protein] → 14-methyl-3-oxo-hexa-decanoyl-ACP + acyl carrier protein + Carbon dioxide  (cytosol)
   Genes: ERR1022346.contigs.RAST.CDS.1352 and (ERR1022346.contigs.RAST.CDS.1355 or ERR1022346.contigs.RAST.CDS.1730)

62. 14-methyl-3-oxo-hexa-decanoyl-ACPNADP+ oxidoreductase, EC 1.1.1.100
   14-methyl-3-oxo-hexa-decanoyl-ACP + proton + Nicotinamide adenine dinucleotide phosphate - reduced ⇌ 14-methyl-3-hydroxy-hexa-decanoyl-ACP + Nicotinamide adenine dinucleotide phosphate  (cytosol)
   Genes: ERR1022346.contigs.RAST.CDS.1461 or ERR1022346.contigs.RAST.CDS.1734 or ERR1022346.contigs.RAST.CDS.488

63. 14-methyl-3-hydroxy-hexa-decanoyl-ACP hydro-lyase, EC 4.2.1.59
   14-methyl-3-hydroxy-hexa-decanoyl-ACP → 14-methyl-trans-hexa-dec-2-enoyl-ACP + Water  (cytosol)

64. 14-methyl-trans-hexa-dec-2-enoyl-ACPNAD+ oxidoreductase (A-specific), EC 1.3.1.9
   14-methyl-trans-hexa-dec-2-enoyl-ACP + proton + Nicotinamide adenine dinucleotide - reduced → 14-methyl-hexa-decanoyl-ACP + Nicotinamide adenine dinucleotide  (cytosol)

65. 4-methyl-pentanoyl-ACPmalonyl-[acyl-carrier-protein] C-acyltransferase (decarboxylating), EC 2.3.1.41
   4-methyl-pentanoyl-ACP + proton + Malonyl-[acyl-carrier protein] → 6-methyl-3-oxo-heptanoyl-ACP + acyl carrier protein + Carbon dioxide  (cytosol)
   Genes: ERR1022346.contigs.RAST.CDS.1352 and (ERR1022346.contigs.RAST.CDS.1730 or ERR1022346.contigs.RAST.CDS.1355)

66. 6-methyl-3-oxo-heptanoyl-ACPNADP+ oxidoreductase, EC 1.1.1.100
   6-methyl-3-oxo-heptanoyl-ACP + proton + Nicotinamide adenine dinucleotide phosphate - reduced ⇌ 6-methyl-3-hydroxy-heptanoyl-ACP + Nicotinamide adenine dinucleotide phosphate  (cytosol)
   Genes: ERR1022346.contigs.RAST.CDS.1461 or ERR1022346.contigs.RAST.CDS.488 or ERR1022346.contigs.RAST.CDS.1734

67. 3-oxoacyl-[acyl-carrier-protein] synthase (n-C6:0), EC 2.3.1.41
   Butyryl-ACP (n-C4:0ACP) + proton + Malonyl-[acyl-carrier protein] → 3-Oxohexanoyl-[acyl-carrier protein] + acyl carrier protein + Carbon dioxide  (cytosol)
   Genes: ERR1022346.contigs.RAST.CDS.1352 and (ERR1022346.contigs.RAST.CDS.1730 or ERR1022346.contigs.RAST.CDS.1355)

68. 3-oxoacyl-[acyl-carrier-protein] reductase (n-C6:0), EC 1.1.1.100
   3-Oxohexanoyl-[acyl-carrier protein] + proton + Nicotinamide adenine dinucleotide phosphate - reduced ⇌ (R)-3-Hydroxyhexanoyl-[acyl-carrier protein] + Nicotinamide adenine dinucleotide phosphate  (cytosol)
   Genes: ERR1022346.contigs.RAST.CDS.488 or ERR1022346.contigs.RAST.CDS.1734 or ERR1022346.contigs.RAST.CDS.1461

69. 6-methyl-heptanoyl-ACPmalonyl-[acyl-carrier-protein] C-acyltransferase (decarboxylating), EC 2.3.1.41
   6-methyl-heptanoyl-ACP + proton + Malonyl-[acyl-carrier protein] → 8-methyl-3-oxo-nonanoyl-ACP + acyl carrier protein + Carbon dioxide  (cytosol)
   Genes: (ERR1022346.contigs.RAST.CDS.1355 or ERR1022346.contigs.RAST.CDS.1730) and ERR1022346.contigs.RAST.CDS.1352

70. 8-methyl-3-oxo-nonanoyl-ACPNADP+ oxidoreductase, EC 1.1.1.100
   8-methyl-3-oxo-nonanoyl-ACP + proton + Nicotinamide adenine dinucleotide phosphate - reduced ⇌ 8-methyl-3-hydroxy-nonanoyl-ACP + Nicotinamide adenine dinucleotide phosphate  (cytosol)
   Genes: ERR1022346.contigs.RAST.CDS.1461 or ERR1022346.contigs.RAST.CDS.488 or ERR1022346.contigs.RAST.CDS.1734

71. 3-oxoacyl-[acyl-carrier-protein] synthase (n-C8:0), EC 2.3.1.41
   proton + Hexanoyl-ACP (n-C6:0ACP) + Malonyl-[acyl-carrier protein] → 3-Oxooctanoyl-[acyl-carrier protein] + acyl carrier protein + Carbon dioxide  (cytosol)
   Genes: ERR1022346.contigs.RAST.CDS.1352 and (ERR1022346.contigs.RAST.CDS.1730 or ERR1022346.contigs.RAST.CDS.1355)

72. 3-oxoacyl-[acyl-carrier-protein] reductase (n-C8:0), EC 1.1.1.100
   3-Oxooctanoyl-[acyl-carrier protein] + proton + Nicotinamide adenine dinucleotide phosphate - reduced ⇌ (R)-3-Hydroxyoctanoyl-[acyl-carrier protein] + Nicotinamide adenine dinucleotide phosphate  (cytosol)
   Genes: ERR1022346.contigs.RAST.CDS.1461 or ERR1022346.contigs.RAST.CDS.1734 or ERR1022346.contigs.RAST.CDS.488

73. 8-methyl-nonanoyl-ACPmalonyl-[acyl-carrier-protein] C-acyltransferase (decarboxylating), EC 2.3.1.41
   8-methyl-nonanoyl-ACP + proton + Malonyl-[acyl-carrier protein] → 10-methyl-3-oxo-undecanoyl-ACP + acyl carrier protein + Carbon dioxide  (cytosol)
   Genes: (ERR1022346.contigs.RAST.CDS.1730 or ERR1022346.contigs.RAST.CDS.1355) and ERR1022346.contigs.RAST.CDS.1352

74. 10-methyl-3-oxo-undecanoyl-ACPNADP+ oxidoreductase, EC 1.1.1.100
   10-methyl-3-oxo-undecanoyl-ACP + proton + Nicotinamide adenine dinucleotide phosphate - reduced ⇌ 10-methyl-3-hydroxy-undecanoyl-ACP + Nicotinamide adenine dinucleotide phosphate  (cytosol)
   Genes: ERR1022346.contigs.RAST.CDS.1461 or ERR1022346.contigs.RAST.CDS.1734 or ERR1022346.contigs.RAST.CDS.488

75. 3-hydroxyacyl-CoA ((R)-3-hydroxybutanoyl-CoA), EC 4.2.1.55
   (R)-3-hydroxybutanoyl-CoA(4-) ⇌ crotonoyl-CoA(4-) + Water  (cytosol)
   Genes: ERR1022346.contigs.RAST.CDS.2396

76. 3-hydroxyacyl-CoA dehydratase (3-hydroxybutanoyl-CoA), EC 4.2.1.17
   (S)-3-hydroxybutanoyl-CoA(4-) ⇌ crotonoyl-CoA(4-) + Water  (cytosol)

77. Fatty-Acid- Coenzyme A Ligase (Tetradecanoate), EC 6.2.1.3
   ATP + Coenzyme A + tetradecanoate (n-C14:0) → AMP + Diphosphate + Tetradecanoyl-CoA (n-C14:0CoA)  (cytosol)
   Genes: ERR1022346.contigs.RAST.CDS.1951 or ERR1022346.contigs.RAST.CDS.121 or ERR1022346.contigs.RAST.CDS.2583

78. C160 Fatty Acid Activation, EC 6.2.1.3
   ATP + Coenzyme A + Hexadecanoate (n-C16:0) → AMP + Palmitoyl-CoA (n-C16:0CoA) + Diphosphate  (cytosol)
   Genes: ERR1022346.contigs.RAST.CDS.2583 or ERR1022346.contigs.RAST.CDS.1951 or ERR1022346.contigs.RAST.CDS.121

79. Fatty-Acid- Coenzyme A Ligase (Hexadecenoate)
   ATP + Coenzyme A + Hexadecenoate (n-C16:1) ⇌ AMP + Hexadecenoyl-CoA (n-C16:1CoA) + Diphosphate  (cytosol)
   Genes: ERR1022346.contigs.RAST.CDS.2583 or ERR1022346.contigs.RAST.CDS.1951 or ERR1022346.contigs.RAST.CDS.121

80. C180 Fatty Acid Activation, EC 6.2.1.3
   ATP + Coenzyme A + octadecanoate (n-C18:0) → AMP + Diphosphate + Stearoyl-CoA (n-C18:0CoA)  (cytosol)
   Genes: ERR1022346.contigs.RAST.CDS.1951 or ERR1022346.contigs.RAST.CDS.121 or ERR1022346.contigs.RAST.CDS.2583

81. C181 Fatty Acid Activation, EC 6.2.1.3
   ATP + Coenzyme A + octadecenoate (n-C18:1) → AMP + Octadecenoyl-CoA (n-C18:1CoA) + Diphosphate  (cytosol)
   Genes: ERR1022346.contigs.RAST.CDS.1951 or ERR1022346.contigs.RAST.CDS.121 or ERR1022346.contigs.RAST.CDS.2583

82. fatty-acid--CoA ligase (ANTEISO15), EC 6.2.1.3
   ATP + Coenzyme A + Fatty acid (Anteiso-C15:0) ⇌ fa4coa,Anteiso-C15:0 CoA Anteisopentadecanoyl-CoA + AMP + Diphosphate  (cytosol)
   Genes: ERR1022346.contigs.RAST.CDS.1951 or ERR1022346.contigs.RAST.CDS.121 or ERR1022346.contigs.RAST.CDS.2583

83. fatty-acid--CoA ligase (ANTEISO17), EC 6.2.1.3
   ATP + Coenzyme A + Fatty acid (Anteiso-C17:0) ⇌ fa12coa,Anteiso-C17:0 CoA Anteisoheptadecanoyl-CoA + AMP + Diphosphate  (cytosol)
   Genes: ERR1022346.contigs.RAST.CDS.1951 or ERR1022346.contigs.RAST.CDS.121 or ERR1022346.contigs.RAST.CDS.2583

84. fatty-acid--CoA ligase (ISO14), EC 6.2.1.3
   ATP + Coenzyme A + Fatty acid (Iso-C14:0) ⇌ AMP + fa1coa,Iso-C14:0 CoA Isotetradecanoyl-CoA + Diphosphate  (cytosol)
   Genes: ERR1022346.contigs.RAST.CDS.1951 or ERR1022346.contigs.RAST.CDS.121 or ERR1022346.contigs.RAST.CDS.2583

85. fatty-acid--CoA ligase (ISO15), EC 6.2.1.3
   ATP + Coenzyme A + Fatty acid (Iso-C15:0) ⇌ AMP + fa3coa,Iso-C15:0 CoA Isopentadecanoyl-CoA + Diphosphate  (cytosol)
   Genes: ERR1022346.contigs.RAST.CDS.2583 or ERR1022346.contigs.RAST.CDS.1951 or ERR1022346.contigs.RAST.CDS.121

86. fatty-acid--CoA ligase (ISO16), EC 6.2.1.3
   ATP + Coenzyme A + Fatty acid (iso-C16:0) ⇌ AMP + fa6coa,Iso-C16:0 CoA Isohexadecanoyl-CoA + Diphosphate  (cytosol)
   Genes: ERR1022346.contigs.RAST.CDS.121 or ERR1022346.contigs.RAST.CDS.1951 or ERR1022346.contigs.RAST.CDS.2583

87. fatty-acid--CoA ligase (ISO17), EC 6.2.1.3
   ATP + Coenzyme A + Fatty acid (Iso-C17:0) ⇌ AMP + fa11coa, Iso-C17:0 CoA Isoheptadecanoyl-CoA + Diphosphate  (cytosol)
   Genes: ERR1022346.contigs.RAST.CDS.2583 or ERR1022346.contigs.RAST.CDS.121 or ERR1022346.contigs.RAST.CDS.1951

88. 3-hydroxyacyl-CoA dehydrogenase (acetoacetyl-CoA), EC 1.1.1.35
   Acetoacetyl-CoA + proton + Nicotinamide adenine dinucleotide - reduced ⇌ (S)-3-hydroxybutanoyl-CoA(4-) + Nicotinamide adenine dinucleotide  (cytosol)
   Genes: unknown gene and ERR1022346.contigs.RAST.CDS.2395

89. 3-hydroxyacyl-CoA dehydrogenase (3-oxohexanoyl-CoA), EC 1.1.1.35
   3-Oxohexanoyl-CoA + proton + Nicotinamide adenine dinucleotide - reduced ⇌ (S)-3-Hydroxyhexanoyl-CoA + Nicotinamide adenine dinucleotide  (cytosol)
   Genes: unknown gene and ERR1022346.contigs.RAST.CDS.2395

90. 3-hydroxyacyl-CoA dehydrogenase (3-oxooctanoyl-CoA), EC 1.1.1.35
   3-Oxooctanoyl-CoA + proton + Nicotinamide adenine dinucleotide - reduced ⇌ (S)-3-Hydroxyoctanoyl-CoA + Nicotinamide adenine dinucleotide  (cytosol)
   Genes: unknown gene and ERR1022346.contigs.RAST.CDS.2395

91. 3-hydroxyacyl-CoA dehydrogenase (3-oxodecanoyl-CoA), EC 1.1.1.35
   3-Oxodecanoyl-CoA + proton + Nicotinamide adenine dinucleotide - reduced ⇌ (S)-3-Hydroxydecanoyl-CoA + Nicotinamide adenine dinucleotide  (cytosol)
   Genes: unknown gene and ERR1022346.contigs.RAST.CDS.2395

92. 3-hydroxyacyl-CoA dehydrogenase (3-oxododecanoyl-CoA), EC 1.1.1.35
   3-Oxododecanoyl-CoA + proton + Nicotinamide adenine dinucleotide - reduced ⇌ (S)-3-Hydroxydodecanoyl-CoA + Nicotinamide adenine dinucleotide  (cytosol)
   Genes: unknown gene and ERR1022346.contigs.RAST.CDS.2395

93. 3-hydroxyacyl-CoA dehydrogenase (3-oxotetradecanoyl-CoA), EC 1.1.1.35
   3-Oxotetradecanoyl-CoA + proton + Nicotinamide adenine dinucleotide - reduced ⇌ (S)-3-Hydroxytetradecanoyl-CoA + Nicotinamide adenine dinucleotide  (cytosol)
   Genes: ERR1022346.contigs.RAST.CDS.2395 and unknown gene

94. 3-hydroxyacyl-CoA dehydrogenase (3-oxohexadecanoyl-CoA), EC 1.1.1.35
   3-oxopalmitoyl-CoA(4-) + proton + Nicotinamide adenine dinucleotide - reduced ⇌ (S)-3-Hydroxyhexadecanoyl-CoA + Nicotinamide adenine dinucleotide  (cytosol)
   Genes: ERR1022346.contigs.RAST.CDS.2395 and unknown gene

95. 3-hydroxyacyl-CoA dehydrogenase (2-Methylacetoacetyl-CoA), EC 1.1.1.35
   (2S,3S)-3-hydroxy-2-methylbutanoyl-CoA(4-) + Nicotinamide adenine dinucleotide ⇌ 2-methylacetoacetyl-CoA(4-) + proton + Nicotinamide adenine dinucleotide - reduced  (cytosol)
   Genes: unknown gene and ERR1022346.contigs.RAST.CDS.2395

96. 3-hydroxyadipyl-CoA dehydrogenase (NADH), EC 1.1.1.35
   (3S)-3-Hydroxyadipyl-CoA + Nicotinamide adenine dinucleotide → proton + Nicotinamide adenine dinucleotide - reduced + 3-Oxoadipyl-CoA  (cytosol)
   Genes: ERR1022346.contigs.RAST.CDS.2395 and unknown gene

97. beta-ketoacyl-ACP synthase, EC 2.3.1.41
   Acetyl-ACP + proton + Malonyl-[acyl-carrier protein] → acyl carrier protein + Acetoacetyl-ACP + Carbon dioxide  (cytosol)
   Genes: (ERR1022346.contigs.RAST.CDS.1730 or ERR1022346.contigs.RAST.CDS.1355) and ERR1022346.contigs.RAST.CDS.1352

98. 3-oxoacyl-[acyl-carrier-protein] reductase (n-C4:0), EC 1.1.1.100
   Acetoacetyl-ACP + proton + Nicotinamide adenine dinucleotide phosphate - reduced ⇌ (3R)-3-Hydroxyacyl-[acyl-carrier protein] + Nicotinamide adenine dinucleotide phosphate  (cytosol)
   Genes: ERR1022346.contigs.RAST.CDS.1734 or ERR1022346.contigs.RAST.CDS.488 or ERR1022346.contigs.RAST.CDS.1461

Genes: ERR1022346.contigs.RAST.CDS.1461, ERR1022346.contigs.RAST.CDS.488, ERR1022346.contigs.RAST.CDS.1734, ERR1022346.contigs.RAST.CDS.1355, ERR1022346.contigs.RAST.CDS.1730, ERR1022346.contigs.RAST.CDS.1352, ERR1022346.contigs.RAST.CDS.2396, ERR1022346.contigs.RAST.CDS.1951, ERR1022346.contigs.RAST.CDS.121, ERR1022346.contigs.RAST.CDS.2583, ERR1022346.contigs.RAST.CDS.2395